Tetrahydrofolylpolyglutamate biosynthesis in Zosterops borbonicus

Class: Cofactor biosynthesis. Proteins placed by automatic annotation (unreviewed entries).

Member: tetrahydrofolate synthase (EC 6.3.2.17). Genes: HGM15179_012382 (A0A8K1LIC4)
  (6S)-5,6,7,8-tetrahydrofolyl-(gamma-L-Glu)(n) + L-glutamate + ATP = (6S)-5,6,7,8-tetrahydrofolyl-(gamma-L-Glu)(n+1) + ADP + phosphate + H(+) [RHEA:10580]
